EMBL GEMs Desulfosporosinus orientis DSM 765: Pyruvate metabolism
Organism: Desulfosporosinus orientis DSM 765
9 reactions and 13 genes.
The model file names no subsystems; reactions are grouped by the subsystem or pathway that their identifiers have in BiGG, VMH, KEGG or MetaCyc, so a group may be only a fragment of its pathway.

- Acetate + ATP <-> Acetyl phosphate + ADP in the cytosol. Acetate kinase (EC 2.7.2.15), encoded by WP_014186921.1 or WP_014187312.1.
- Acetyl-CoA + Phosphate <-> Acetyl phosphate + CoA in the cytosol. Phosphotransacetylase (EC 2.3.1.8), encoded by WP_014184059.1.
- Acetate + ATP + CoA -> Acetyl-CoA + AMP + Diphosphate in the cytosol. Acetyl-CoA synthetase (EC 6.2.1.1), encoded by WP_014186673.1.
- Acetaldehyde + CoA + NAD+ <-> Acetyl-CoA + H+ + NADH in the cytosol. Acetaldehyde dehydrogenase (acetylating) (EC 1.2.1.10), encoded by WP_014183133.1 or WP_042332803.1.
- Ethanol + NAD+ <-> Acetaldehyde + H+ + NADH in the cytosol. Alcohol dehydrogenase (ethanol) (EC 1.1.1.71), encoded by WP_014183656.1 or WP_014183774.1.
- L-Lactate <-> D-Lactate in the cytosol. Lactate racemase (EC 5.1.2.1), encoded by WP_014183276.1.
- Reduced glutathione + D-Lactaldehyde + NAD+ <-> H+ + (R)-S-Lactoylglutathione + NADH in the cytosol. D-Lactaldehyde NAD+ oxidoreductase (glutathione-formylating), encoded by WP_014186464.1.
- H+ + Oxaloacetate -> CO2 + Pyruvate in the cytosol. Oxaloacetate decarboxylase (EC 4.1.1.3), encoded by WP_014183527.1.
- CoA + Pyruvate -> Acetyl-CoA + Formate in the cytosol. Pyruvate formate lyase (EC 2.3.1.54), encoded by WP_014187599.1 and WP_042331704.1.

Genes: WP_014183133.1, WP_042332803.1, WP_014186921.1, WP_014187312.1, WP_014186673.1, WP_014183656.1, WP_014183774.1, WP_014183276.1, WP_014186464.1, WP_014183527.1, WP_014187599.1, WP_042331704.1, WP_014184059.1